Siroheme biosynthesis in Apibacter muscae

Class: Porphyrin-containing compound metabolism. Proteins placed by automatic annotation (unreviewed entries).

Sub-pathway: sirohydrochlorin from precorrin-2
Step 1 of 1: precorrin-2 dehydrogenase (EC 1.3.1.76). Genes: ETU09_02875 (A0A563DHW5)
  precorrin-2 + NAD(+) = sirohydrochlorin + NADH + 2 H(+) [RHEA:15613]
